MapMan bin: Amino acid metabolism > biosynthesis > aspartate family > aspartate-derived amino acids > aspartate kinase
Species: Cenchrus purpureus
Database: MapMan bin assignment (PLAZA 5.0)
Identifier: 4.1.2.2.1
Parent bin: Amino acid metabolism > biosynthesis > aspartate family > aspartate-derived amino acids

Genes assigned to this bin (8):
GWHGAORA008945, GWHGAORA020579, GWHGAORA030344, GWHGAORA046059, GWHGAORA046062, GWHGAORA047327, GWHGAORA047337, GWHGAORA050237
